# RNA biosynthesis > RNA polymerase II-dependent transcription > transcription co-activation > MEDIATOR complex > regulatory kinase module > component MED13

Organism: Spirodela polyrhiza
Source: MapMan bin assignment (PLAZA 5.0)

Genes assigned to this bin (1):
- Spipo16G0008200

Identifier: 15.3.4.4.4.2
Parent bin: RNA biosynthesis > RNA polymerase II-dependent transcription > transcription co-activation > MEDIATOR complex > regulatory kinase module
